Hydrogen sulfide biosynthesis in Salix dunnii

Class: Sulfur metabolism. Proteins placed by automatic annotation (unreviewed entries).

Sub-pathway: sulfite from sulfate
Step 2 of 3: adenylyl-sulfate kinase (EC 2.7.1.25). Genes: SADUNF_Sadunf16G0176600 (A0A835MGT5)
  adenosine 5'-phosphosulfate + ATP = 3'-phosphoadenylyl sulfate + ADP + H(+) [RHEA:24152]
